A KEGG organism pathway
Organism: Paraburkholderia caribensis (Prokaryotes > Bacteria > Betaproteobacteria > Paraburkholderia)
Genes are placed on KEGG's reference pathway by orthology. The organism may not use every step.

Reactions
* UDP-N-acetyl-alpha-D-glucosamine => UDP-N-acetyl-3-(1-carboxyvinyl)-D-glucosamine. Phosphoenolpyruvate + UDP-N-acetyl-alpha-D-glucosamine <=> UDP-N-acetyl-3-(1-carboxyvinyl)-D-glucosamine + Orthophosphate (R00660, EC 2.5.1.7). Catalysed by UDP-N-acetylglucosamine 1-carboxyvinyltransferase: K788_0002601.
* UDP-N-acetyl-3-(1-carboxyvinyl)-D-glucosamine => UDP-N-acetylmuramate. UDP-N-acetylmuramate + NAD+ <=> UDP-N-acetyl-3-(1-carboxyvinyl)-D-glucosamine + NADH + H+ (R03191, EC 1.3.1.98). Catalysed by UDP-N-acetylmuramate dehydrogenase: K788_0005959.
* UDP-N-acetylmuramate => UDP-N-acetylmuramoyl-L-alanine. ATP + UDP-N-acetylmuramate + L-Alanine <=> ADP + Orthophosphate + UDP-N-acetylmuramoyl-L-alanine (R03193, EC 6.3.2.8). Catalysed by UDP-N-acetylmuramate--alanine ligase: K788_0006817.
* UDP-N-acetylmuramoyl-L-alanine => UDP-N-acetylmuramoyl-L-alanyl-D-glutamate. ATP + UDP-N-acetylmuramoyl-L-alanine + D-Glutamate <=> ADP + Orthophosphate + UDP-N-acetylmuramoyl-L-alanyl-D-glutamate (R02783, EC 6.3.2.9). Catalysed by UDP-N-acetylmuramoylalanine--D-glutamate ligase: K788_0006814.
* UDP-N-acetylmuramoyl-L-alanyl-gamma-D-glutamyl-L-lysine + D-Alanyl-D-alanine => UDPMurNAc(oyl-L-Ala-D-gamma-Glu-L-Lys-D-Ala-D-Ala). ATP + UDP-N-acetylmuramoyl-L-alanyl-gamma-D-glutamyl-L-lysine + D-Alanyl-D-alanine <=> ADP + Orthophosphate + UDPMurNAc(oyl-L-Ala-D-gamma-Glu-L-Lys-D-Ala-D-Ala) (R04573, EC 6.3.2.10). Catalysed by UDP-N-acetylmuramoyl-tripeptide--D-alanyl-D-alanine ligase: K788_0006812.
* UDPMurNAc(oyl-L-Ala-D-gamma-Glu-L-Lys-D-Ala-D-Ala) + di-trans,poly-cis-Undecaprenyl phosphate => MurAc(oyl-L-Ala-D-gamma-Glu-L-Lys-D-Ala-D-Ala)-diphospho-undecaprenol. UDPMurNAc(oyl-L-Ala-D-gamma-Glu-L-Lys-D-Ala-D-Ala) + di-trans,poly-cis-Undecaprenyl phosphate <=> UMP + MurAc(oyl-L-Ala-D-gamma-Glu-L-Lys-D-Ala-D-Ala)-diphospho-undecaprenol (R05629, EC 2.7.8.13). Catalysed by phospho-N-acetylmuramoyl-pentapeptide-transferase: K788_0006813.
* MurAc(oyl-L-Ala-D-gamma-Glu-L-Lys-D-Ala-D-Ala)-diphospho-undecaprenol => Undecaprenyl-diphospho-N-acetylmuramoyl-(N-acetylglucosamine)-L-alanyl-gamma-D-glutamyl-L-lysyl-D-alanyl-D-alanine. MurAc(oyl-L-Ala-D-gamma-Glu-L-Lys-D-Ala-D-Ala)-diphospho-undecaprenol + UDP-N-acetyl-alpha-D-glucosamine <=> Undecaprenyl-diphospho-N-acetylmuramoyl-(N-acetylglucosamine)-L-alanyl-gamma-D-glutamyl-L-lysyl-D-alanyl-D-alanine + UDP (R05662, EC 2.4.1.227). Catalysed by UDP-N-acetylglucosamine--N-acetylmuramyl-(pentapeptide) pyrophosphoryl-undecaprenol N-acetylglucosamine transferase: K788_0006816.
* UDP-N-acetylmuramoyl-L-alanyl-D-glutamate => UDP-N-acetylmuramoyl-L-alanyl-gamma-D-glutamyl-meso-2,6-diaminopimelate. ATP + UDP-N-acetylmuramoyl-L-alanyl-D-glutamate + meso-2,6-Diaminoheptanedioate <=> ADP + Orthophosphate + UDP-N-acetylmuramoyl-L-alanyl-gamma-D-glutamyl-meso-2,6-diaminopimelate (R02788, EC 6.3.2.13). Catalysed by UDP-N-acetylmuramoyl-L-alanyl-D-glutamate--2,6-diaminopimelate ligase: K788_0006811.
* UDP-N-acetylmuramoyl-L-alanyl-gamma-D-glutamyl-meso-2,6-diaminopimelate + D-Alanyl-D-alanine => UDP-N-acetylmuramoyl-L-alanyl-D-glutamyl-6-carboxy-L-lysyl-D-alanyl-D-alanine. ATP + UDP-N-acetylmuramoyl-L-alanyl-gamma-D-glutamyl-meso-2,6-diaminopimelate + D-Alanyl-D-alanine <=> ADP + Orthophosphate + UDP-N-acetylmuramoyl-L-alanyl-D-glutamyl-6-carboxy-L-lysyl-D-alanyl-D-alanine (R04617, EC 6.3.2.10). Catalysed by UDP-N-acetylmuramoyl-tripeptide--D-alanyl-D-alanine ligase: K788_0006812.
* UDP-N-acetylmuramoyl-L-alanyl-D-glutamyl-6-carboxy-L-lysyl-D-alanyl-D-alanine + di-trans,poly-cis-Undecaprenyl phosphate => Undecaprenyl-diphospho-N-acetylmuramoyl-L-alanyl-D-glutamyl-meso-2,6-diaminopimeloyl-D-alanyl-D-alanine. UDP-N-acetylmuramoyl-L-alanyl-D-glutamyl-6-carboxy-L-lysyl-D-alanyl-D-alanine + di-trans,poly-cis-Undecaprenyl phosphate <=> UMP + Undecaprenyl-diphospho-N-acetylmuramoyl-L-alanyl-D-glutamyl-meso-2,6-diaminopimeloyl-D-alanyl-D-alanine (R05630, EC 2.7.8.13). Catalysed by phospho-N-acetylmuramoyl-pentapeptide-transferase: K788_0006813.
* Undecaprenyl-diphospho-N-acetylmuramoyl-L-alanyl-D-glutamyl-meso-2,6-diaminopimeloyl-D-alanyl-D-alanine => Undecaprenyl-diphospho-N-acetylmuramoyl-(N-acetylglucosamine)-L-alanyl-D-glutamyl-meso-2,6-diaminopimeloyl-D-alanyl-D-alanine. Undecaprenyl-diphospho-N-acetylmuramoyl-L-alanyl-D-glutamyl-meso-2,6-diaminopimeloyl-D-alanyl-D-alanine + UDP-N-acetyl-alpha-D-glucosamine <=> Undecaprenyl-diphospho-N-acetylmuramoyl-(N-acetylglucosamine)-L-alanyl-D-glutamyl-meso-2,6-diaminopimeloyl-D-alanyl-D-alanine + UDP (R05032, EC 2.4.1.227). Catalysed by UDP-N-acetylglucosamine--N-acetylmuramyl-(pentapeptide) pyrophosphoryl-undecaprenol N-acetylglucosamine transferase: K788_0006816.
* UDP-N-acetyl-3-(1-carboxyvinyl)-D-glucosamine => UDP-N-acetylmuramate. UDP-N-acetylmuramate + NADP+ <=> UDP-N-acetyl-3-(1-carboxyvinyl)-D-glucosamine + NADPH + H+ (R03192, EC 1.3.1.98). Catalysed by UDP-N-acetylmuramate dehydrogenase: K788_0005959.
* D-Alanine <=> D-Alanyl-D-alanine. ATP + 2 D-Alanine <=> ADP + Orthophosphate + D-Alanyl-D-alanine (R01150, EC 6.3.2.4). Catalysed by D-alanine-D-alanine ligase: K788_0006818.
* trans,trans-Farnesyl diphosphate => di-trans,poly-cis-Undecaprenyl diphosphate. trans,trans-Farnesyl diphosphate + 8 Isopentenyl diphosphate <=> di-trans,poly-cis-Undecaprenyl diphosphate + 8 Diphosphate (R06447, EC 2.5.1.31). Catalysed by undecaprenyl diphosphate synthase: K788_0003782.
* di-trans,poly-cis-Undecaprenyl diphosphate => di-trans,poly-cis-Undecaprenyl phosphate. di-trans,poly-cis-Undecaprenyl diphosphate + H2O <=> di-trans,poly-cis-Undecaprenyl phosphate + Orthophosphate (R05627, EC 3.6.1.27). Catalysed by undecaprenyl-diphosphatase: K788_0005620, K788_0005847; undecaprenyl-diphosphatase: K788_0006112.

Other genes on the map
* K788_00034535: Monofunctional biosynthetic peptidoglycan transglycosylase [K03814; EC 2.4.99.28]
* K788_0007022: Multimodular transpeptidase-transglycosylase [K05366; EC 2.4.99.28, 3.4.16.4]
* K788_0007760: Multimodular transpeptidase-transglycosylase [K05366; EC 2.4.99.28, 3.4.16.4]
* K788_0003865: Multimodular transpeptidase-transglycosylase [K05366; EC 2.4.99.28, 3.4.16.4]
* K788_0000308: Multimodular transpeptidase-transglycosylase [K05366; EC 2.4.99.28, 3.4.16.4]
* K788_0007936: Multimodular transpeptidase-transglycosylase [K05367; EC 2.4.99.28]
* K788_0003496: Penicillin-binding protein 2, PBP-2 [K05515; EC 3.4.16.4]
* K788_0006810: Cell division protein FtsI/Peptidoglycan synthetase [K03587; EC 3.4.16.4]
* K788_0000157: Cell division protein FtsI/Peptidoglycan synthetase [K03587; EC 3.4.16.4]
* K788_0004108: D-alanyl-D-alanine carboxypeptidase [K07258; EC 3.4.16.4]
* K788_0006722: D-alanyl-D-alanine carboxypeptidase [K07259; EC 3.4.16.4, 3.4.21.-]

Compounds on the reference map, across all species
UDP-N-acetyl-alpha-D-glucosamine; D-Alanine; trans,trans-Farnesyl diphosphate; UDP-N-acetylmuramoyl-L-alanyl-D-glutamate; D-Alanyl-D-alanine; UDP-N-acetylmuramate; UDP-N-acetylmuramoyl-L-alanine; di-trans,poly-cis-Undecaprenyl diphosphate; UDP-N-acetyl-3-(1-carboxyvinyl)-D-glucosamine; UDPMurNAc(oyl-L-Ala-D-gamma-Glu-L-Lys-D-Ala-D-Ala); MurAc(oyl-L-Ala-D-gamma-Glu-L-Lys-D-Ala-D-Ala)-diphospho-undecaprenol; UDP-N-acetylmuramoyl-L-alanyl-gamma-D-glutamyl-meso-2,6-diaminopimelate; UDP-N-acetylmuramoyl-L-alanyl-D-glutamyl-6-carboxy-L-lysyl-D-alanyl-D-alanine; UDP-N-acetylmuramoyl-L-alanyl-gamma-D-glutamyl-L-lysine; Undecaprenyl-diphospho-N-acetylmuramoyl-(N-acetylglucosamine)-L-alanyl-gamma-D-glutamyl-L-lysyl-D-alanyl-D-alanine; Undecaprenyl-diphospho-N-acetylmuramoyl-(N-acetylglucosamine)-L-alanyl-D-isoglutaminyl-L-lysyl-D-alanyl-D-alanine; Undecaprenyl-diphospho-N-acetylmuramoyl-(N-acetylglucosamine)-L-alanyl-D-isoglutaminyl-L-lysyl-(glycyl)5-D-alanyl-D-alanine; Crosslinked peptidoglycan; Undecaprenyl-diphospho-N-acetylmuramoyl-L-alanyl-D-glutamyl-meso-2,6-diaminopimeloyl-D-alanyl-D-alanine; Undecaprenyl-diphospho-N-acetylmuramoyl-(N-acetylglucosamine)-L-alanyl-D-glutamyl-meso-2,6-diaminopimeloyl-D-alanyl-D-alanine; Undecaprenyl-diphospho-N-acetylmuramoyl-(N-acetylglucosamine)-L-alanyl-D-isoglutaminyl-L-lysyl-(glycyl)-D-alanyl-D-alanine; Undecaprenyl-diphospho-N-acetylmuramoyl-(N-acetylglucosamine)-L-alanyl-D-isoglutaminyl-L-lysyl-(glycyl)3-D-alanyl-D-alanine; Undecaprenyl-diphospho-N-acetylmuramoyl-(N-acetylglucosamine)-L-alanyl-gamma-D-glutamyl-L-lysyl-(L-alanyl-L-alanyl)-D-alanyl-D-alanine; Undecaprenyl-diphospho-N-acetylmuramoyl-(N-acetylglucosamine)-L-alanyl-gamma-D-glutamyl-L-lysyl-(L-alanyl)-D-alanyl-D-alanine; di-trans,poly-cis-Undecaprenyl phosphate; di-trans,poly-cis-Undecaprenol; UDP-N-acetyl-alpha-D-muramoyl-L-alanyl-L-glutamate

This pathway is Peptidoglycan biosynthesis - Paraburkholderia caribensis.
KEGG pathway bcai00550
Class: Metabolism > Glycan biosynthesis and metabolism

Peptidoglycan is a macromolecule made of long aminosugar strands cross-linked by short peptides. It forms the cell wall in bacteria surrounding the cytoplasmic membrane. The glycan strands are typically comprised of repeating N-acetylglucosamine (GlcNAc) and N-acetylmuramic acid (MurNAc) disaccharides. Each MurNAc is linked to a peptide of three to five amino acid residues. Disaccharide subunits are first assembled on the cytoplasmic side of the bacterial membrane on a polyisoprenoid anchor (lipid I and II). Polymerization of disaccharide subunits by transglycosylases and cross-linking of glycan strands by transpeptidases occur on the other side of the membrane. Bacterial cell wall biosynthesis inhibitors form a major class of antibiotics.

Related pathways
* D-Amino acid metabolism; Amino sugar and nucleotide sugar metabolism; Terpenoid backbone biosynthesis
